Organism: Mogibacterium timidum. Proteins placed by automatic annotation (unreviewed entries).

Sub-pathway: phosphatidylglycerol from CDP-diacylglycerol
Step 1 of 2: CDP-diacylglycerol--glycerol-3-phosphate 1-phosphatidyltransferase (EC 2.7.8.5). Genes: pgsA (HW270_07970, A0A7Y8VST0)
  a CDP-1,2-diacyl-sn-glycerol + sn-glycerol 3-phosphate = a 1,2-diacyl-sn-glycero-3-phospho-(1'-sn-glycero-3'-phosphate) + CMP + H(+) [RHEA:12593]

Pathway: phosphatidylglycerol biosynthesis (phospholipid metabolism) in Mogibacterium timidum.
